EGFR tyrosine kinase inhibitor resistance - Eumetopias jubatus (Steller sea lion)
KEGG pathway eju01521
Organism: Eumetopias jubatus (Steller sea lion) (Eukaryotes > Animals > Mammals > Carnivora)
Derived from the reference map by orthology, which does not show that the pathway is active here.
Class: Human Diseases > Drug resistance: antineoplastic

Interactions and regulation (reference wiring, genes placed by orthology)
- EGF activates EGFR, the complex of ERBB2 + EGFR and the complex of EGFR + ERBB3.
- The complex of ERBB2 + EGFR activates JAK1/JAK2, SRC/114203512 [SRC], GAB1, PLCG1/PLCG2 and SHC1 group (SHC1, SHC2, SHC3, SHC4).
- SRC/114203512 [SRC] activates STAT3 by phosphorylation.
- JAK1/JAK2 activates STAT3 by phosphorylation.
- STAT3 binds STAT3.
- GAB1 activates PIK3CB group (PIK3CB, PIK3CA, PIK3CD, PIK3R3, PIK3R1, PIK3R2).
- PIK3CB group activates Phosphatidylinositol-3,4,5-trisphosphate.
- Phosphatidylinositol-3,4,5-trisphosphate activates AKT2 group (AKT2, AKT1, AKT3, 114203265 [AKT]).
- AKT2 group activates MTOR by phosphorylation.
- AKT2 group inhibits BAD, GSK3B and FOXO3 by phosphorylation.
- FOXO3 induces expression of BCL2L11.
- MTOR activates RPS6KB1/RPS6KB2 by phosphorylation.
- MTOR inhibits EIF4EBP1 by phosphorylation.
- RPS6KB1/RPS6KB2 activates RPS6/114221076 [RP-S6e].
- EIF4EBP1 inhibits EIF4E/EIF4E1B/EIF4E2.
- SHC1 group activates GRB2.
- GRB2 activates SOS2/SOS1.
- SOS2/SOS1 activates HRAS/KRAS/NRAS.
- HRAS/KRAS/NRAS activates BRAF/RAF1/ARAF.
- BRAF/RAF1/ARAF activates MAP2K1/MAP2K2 by phosphorylation.
- MAP2K1/MAP2K2 activates MAPK1/MAPK3 by phosphorylation.
- MAPK1/MAPK3 inhibits BCL2L11 by phosphorylation.
- BCL2L11 activates BAX.
- BCL2L11 inhibits BCL2L1 and BCL2.
- BCL2L1 inhibits BAX.
- BCL2 inhibits BAX.
- PLCG1/PLCG2 activates Diacylglycerol.
- Diacylglycerol activates PRKCA group (PRKCA, PRKCB, PRKCG, 114202995 [PRKCB], 114202996 [PRKCB]).
- PRKCA group indirectly activates BRAF/RAF1/ARAF.
- EGFR activates JAK1/JAK2, SRC/114203512 [SRC], GAB1, PLCG1/PLCG2 and SHC1 group.
- The complex of EGFR + ERBB3 activates JAK1/JAK2, SRC/114203512 [SRC], GAB1, PLCG1/PLCG2 and SHC1 group.
- TGFA activates EGFR, the complex of ERBB2 + EGFR and the complex of EGFR + ERBB3.
- Gefitinib (JP19/USAN/INN) inhibits EGFR (this link is lost in the disease state).
- Erlotinib (INN) inhibits EGFR (this link is lost in the disease state).
- NRG1/NRG2 activates the complex of EGFR + ERBB3 and the complex of ERBB3 + ERBB2.
- The complex of ERBB3 + ERBB2 activates JAK1/JAK2, SRC/114203512 [SRC], GAB1, PLCG1/PLCG2 and SHC1 group.
- PTEN/114210281 [PTEN] inhibits Phosphatidylinositol-3,4,5-trisphosphate (this link is lost in the disease state).
- HGF activates the complex of MET + ERBB3 and MET.
- MET activates ERBB3 by phosphorylation.
- MET activates JAK1/JAK2, SRC/114203512 [SRC], GAB1, PLCG1/PLCG2 and SHC1 group.
- The complex of MET + ERBB3 activates JAK1/JAK2, SRC/114203512 [SRC], GAB1, PLCG1/PLCG2 and SHC1 group.
- IGF1 activates IGF1R.
- IGF1R activates JAK1/JAK2, SRC/114203512 [SRC], GAB1, PLCG1/PLCG2 and SHC1 group.
- VEGFA activates KDR.
- KDR activates JAK1/JAK2, SRC/114203512 [SRC], GAB1, PLCG1/PLCG2 and SHC1 group.
- PDGFB/PDGFC/PDGFD activates PDGFRA/PDGFRB.
- PDGFRA/PDGFRB activates JAK1/JAK2, SRC/114203512 [SRC], GAB1, PLCG1/PLCG2 and SHC1 group.
- NF1 inhibits HRAS/KRAS/NRAS (this link is lost in the disease state).
- FGF2 activates FGFR2/FGFR3.
- FGFR2/FGFR3 activates JAK1/JAK2, SRC/114203512 [SRC], GAB1, PLCG1/PLCG2 and SHC1 group.
- GAS6 activates AXL.
- AXL activates JAK1/JAK2, SRC/114203512 [SRC], GAB1, PLCG1/PLCG2 and SHC1 group.
- IL6 activates IL6R.
- IL6R activates JAK1/JAK2, SRC/114203512 [SRC], GAB1, PLCG1/PLCG2 and SHC1 group.

Genes
- PIK3CB (114205617): phosphatidylinositol 4,5-bisphosphate 3-kinase catalytic subunit beta isoform isoform X1 [K00922; EC 2.7.1.153]
- PIK3CA (114206954): phosphatidylinositol 4,5-bisphosphate 3-kinase catalytic subunit alpha isoform [K00922; EC 2.7.1.153]
- PIK3CD (114213130): phosphatidylinositol 4,5-bisphosphate 3-kinase catalytic subunit delta isoform isoform X1 [K00922; EC 2.7.1.153]
- PTEN (114210280): phosphatidylinositol 3,4,5-trisphosphate 3-phosphatase and dual-specificity protein phosphatase PTEN [K01110; EC 3.1.3.16, 3.1.3.48, 3.1.3.67]
- 114210281: phosphatidylinositol 3,4,5-trisphosphate 3-phosphatase and dual-specificity protein phosphatase PTEN-like [K01110; EC 3.1.3.16, 3.1.3.48, 3.1.3.67]
- PLCG1 (114223136): 1-phosphatidylinositol 4,5-bisphosphate phosphodiesterase gamma-1 isoform X1 [K01116; EC 3.1.4.11]
- BAD (114220328): bcl2-associated agonist of cell death [K02158]
- BAX (114199627): apoptosis regulator BAX isoform X1 [K02159]
- BCL2 (114208840): apoptosis regulator Bcl-2 isoform X1 [K02161]
- PIK3R3 (114224308): phosphatidylinositol 3-kinase regulatory subunit gamma [K02649]
- PIK3R1 (114224631): phosphatidylinositol 3-kinase regulatory subunit alpha isoform X1 [K02649]
- PIK3R2 (114226659): phosphatidylinositol 3-kinase regulatory subunit beta [K02649]
- PRKCA (114196710): protein kinase C alpha type [K02677; EC 2.7.11.13]
- HRAS (114201560): GTPase HRas isoform X1 [K02833]
- RPS6 (114212384): 40S ribosomal protein S6 [K02991]
- 114221076: small subunit ribosomal protein S6e [K02991]
- GSK3B (114214730): glycogen synthase kinase-3 beta isoform X1 [K03083; EC 2.7.11.26]
- SOS2 (114211897): son of sevenless homolog 2 [K03099]
- SOS1 (114219700): son of sevenless homolog 1 isoform X1 [K03099]
- EIF4E (114202586): eukaryotic translation initiation factor 4E [K03259]
- EIF4E1B (114208602): eukaryotic translation initiation factor 4E type 1B [K03259]
- EIF4E2 (114210795): eukaryotic translation initiation factor 4E type 2 isoform X1 [K03259]
- EGF (114222658): pro-epidermal growth factor [K04357]
- EGFR (114213645): epidermal growth factor receptor isoform X1 [K04361; EC 2.7.10.1]
- PDGFRA (114206758): platelet-derived growth factor receptor alpha [K04363; EC 2.7.10.1]
- GRB2 (114216301): growth factor receptor-bound protein 2 [K04364]
- BRAF (114211580): serine/threonine-protein kinase B-raf isoform X1 [K04365; EC 2.7.11.1]
- RAF1 (114207692): RAF proto-oncogene serine/threonine-protein kinase isoform X1 [K04366; EC 2.7.11.1]
- MAP2K1 (114206298): dual specificity mitogen-activated protein kinase kinase 1 [K04368; EC 2.7.12.2]
- MAP2K2 (114226331): dual specificity mitogen-activated protein kinase kinase 2 [K04369; EC 2.7.12.2]
- MAPK1 (114202353): mitogen-activated protein kinase 1 [K04371; EC 2.7.11.24]
- MAPK3 (114214409): mitogen-activated protein kinase 3 [K04371; EC 2.7.11.24]
- JAK2 (114219748): tyrosine-protein kinase JAK2 isoform X1 [K04447; EC 2.7.10.2]
- 114203265: RAC-beta serine/threonine-protein kinase [K04456; EC 2.7.11.1]
- AKT2 (114203268): RAC-beta serine/threonine-protein kinase [K04456; EC 2.7.11.1]
- AKT1 (114206518): RAC-alpha serine/threonine-protein kinase isoform X1 [K04456; EC 2.7.11.1]
- AKT3 (114215523): RAC-gamma serine/threonine-protein kinase isoform X1 [K04456; EC 2.7.11.1]
- BCL2L1 (114220677): bcl-2-like protein 1 isoform X1 [K04570]
- RPS6KB1 (114213794): ribosomal protein S6 kinase beta-1 [K04688; EC 2.7.11.1]
- RPS6KB2 (114220439): ribosomal protein S6 kinase beta-2 isoform X1 [K04688; EC 2.7.11.1]
- STAT3 (114201341): signal transducer and activator of transcription 3 isoform X1 [K04692]
- IL6R (114198669): interleukin-6 receptor subunit alpha isoform X1 [K05055]
- ERBB2 (114198487): receptor tyrosine-protein kinase erbB-2 [K05083; EC 2.7.10.1]
- ERBB3 (114215065): receptor tyrosine-protein kinase erbB-3 isoform X1 [K05084; EC 2.7.10.1]
- IGF1R (114223793): insulin-like growth factor 1 receptor [K05087; EC 2.7.10.1]
- PDGFRB (114211916): platelet-derived growth factor receptor beta isoform X1 [K05089; EC 2.7.10.1]
- FGFR2 (114223046): fibroblast growth factor receptor 2 [K05093; EC 2.7.10.1]
- FGFR3 (114196996): fibroblast growth factor receptor 3 isoform X1 [K05094; EC 2.7.10.1]
- KDR (114206757): vascular endothelial growth factor receptor 2 [K05098; EC 2.7.10.1]
- MET (114210625): hepatocyte growth factor receptor [K05099; EC 2.7.10.1]
- AXL (114202553): tyrosine-protein kinase receptor UFO isoform X1 [K05115; EC 2.7.10.1]
- IL6 (114221211): interleukin-6 isoform X1 [K05405]
- VEGFA (114204633): vascular endothelial growth factor A [K05448]
- PDGFC (114210145): platelet-derived growth factor C isoform X1 [K05450]
- PDGFD (114211231): platelet-derived growth factor D isoform X1 [K05450]
- NRG1 (114196784): neuregulin 1 [K05455]
- NRG2 (114209570): neuregulin 2 [K05456]
- IGF1 (114222977): insulin-like growth factor I isoform X1 [K05459]
- HGF (114221299): hepatocyte growth factor isoform X1 [K05460]
- GAS6 (114196632): growth arrest-specific 6 [K05464]
- 114203512: proto-oncogene tyrosine-protein kinase Src [K05704; EC 2.7.10.2]
- SRC (114203513): proto-oncogene tyrosine-protein kinase Src [K05704; EC 2.7.10.2]
- PLCG2 (114202334): 1-phosphatidylinositol 4,5-bisphosphate phosphodiesterase gamma-2 isoform X1 [K05859; EC 3.1.4.11]
- SHC1 (114198628): SHC-transforming protein 1 isoform X1 [K06279]
- MTOR (114213180): serine/threonine-protein kinase mTOR isoform X1 [K07203; EC 2.7.11.1]
- EIF4EBP1 (114202233): eukaryotic translation initiation factor 4E-binding protein 1 [K07205]
- KRAS (114216565): GTPase KRas isoform X1 [K07827]
- NRAS (114207931): GTPase NRas [K07828]
- NF1 (114213815): neurofibromin 1 [K08052]
- TGFA (114218919): protransforming growth factor alpha isoform X1 [K08774]
- ARAF (114216801): serine/threonine-protein kinase A-Raf [K08845; EC 2.7.11.1]
- FOXO3 (114210013): forkhead box protein O3 [K09408]
- GAB1 (114208214): GRB2-associated-binding protein 1 [K09593]
- JAK1 (114208347): tyrosine-protein kinase JAK1 [K11217; EC 2.7.10.2]
- BCL2L11 (114219632): bcl-2-like protein 11 isoform X1 [K16341]
- PDGFB (114218415): platelet-derived growth factor subunit B isoform X1 [K17386]
- SHC2 (114226321): SHC-transforming protein 2 [K17447]
- SHC3 (114219804): SHC-transforming protein 3 [K17448]
- SHC4 (114206514): SHC-transforming protein 4 [K17449]
- FGF2 (114208195): LOW QUALITY PROTEIN: fibroblast growth factor 2 [K18497]
- PRKCB (114198767): protein kinase C beta type isoform X1 [K19662; EC 2.7.11.13]
- 114202995: protein kinase C alpha type-like [K19662; EC 2.7.11.13]
- 114202996: protein kinase C alpha type-like [K19662; EC 2.7.11.13]
- PRKCG (114201798): protein kinase C gamma type isoform X1 [K19663; EC 2.7.11.13]
